A KEGG organism pathway
Organism: Streptomyces durmitorensis (Prokaryotes > Bacteria > Actinomycetota > Streptomyces)
The steps and any description are KEGG's general ones. This genome's genes are matched to them by orthology.

## Reaction sequence 1
Step 1: Cob(II)yrinate a,c diamide => Adenosyl cobyrinate a,c diamide. 2 ATP + 2 Cob(II)yrinate a,c diamide + [Reduced NADPH---hemoprotein reductase] <=> 2 Triphosphate + 2 Adenosyl cobyrinate a,c diamide + [Oxidized NADPH---hemoprotein reductase] (R12184, EC 2.5.1.17). Catalysed by cob(I)alamin adenosyltransferase: M4V62_14815; cob(I)alamin adenosyltransferase: cobO (M4V62_32175).
Step 2: Adenosyl cobyrinate a,c diamide => Adenosyl cobyrinate hexaamide. Adenosyl cobyrinate a,c diamide + 4 L-Glutamine + 4 ATP + 4 H2O <=> Adenosyl cobyrinate hexaamide + 4 L-Glutamate + 4 Orthophosphate + 4 ADP (R05225, EC 6.3.5.10). Catalysed by adenosylcobyric acid synthase: M4V62_32185.
Step 3: Adenosyl cobyrinate hexaamide => Adenosyl cobinamide. ATP + Adenosyl cobyrinate hexaamide + (R)-1-Aminopropan-2-ol <=> ADP + Orthophosphate + Adenosyl cobinamide (R07302, EC 6.3.1.10). Catalysed by adenosylcobinamide-phosphate synthase: M4V62_32190.
Step 4: Adenosyl cobinamide => Adenosyl cobinamide phosphate. Adenosyl cobinamide + ATP <=> Adenosyl cobinamide phosphate + ADP (R05221, EC 2.7.1.156). Catalysed by adenosylcobinamide kinase / adenosylcobinamide-phosphate guanylyltransferase: M4V62_30210. Alternatively: Adenosyl cobinamide + GTP <=> Adenosyl cobinamide phosphate + GDP (R06558, EC 2.7.1.156). Catalysed by adenosylcobinamide kinase / adenosylcobinamide-phosphate guanylyltransferase: M4V62_30210.
  Alternative to steps 3-4: Adenosyl cobyrinate hexaamide => Adenosyl cobinamide phosphate. Adenosyl cobyrinate hexaamide + D-1-Aminopropan-2-ol O-phosphate + ATP <=> Adenosyl cobinamide phosphate + ADP + Orthophosphate (R06529, EC 6.3.1.10). Catalysed by adenosylcobinamide-phosphate synthase: M4V62_32190.
Step 5: Adenosyl cobinamide phosphate => Adenosine-GDP-cobinamide. Adenosyl cobinamide phosphate + GTP <=> Adenosine-GDP-cobinamide + Diphosphate (R05222, EC 2.7.7.62). Catalysed by adenosylcobinamide kinase / adenosylcobinamide-phosphate guanylyltransferase: M4V62_30210.
Step 6: New starting compound: Dimethylbenzimidazole => N1-(5-Phospho-alpha-D-ribosyl)-5,6-dimethylbenzimidazole. Nicotinate D-ribonucleotide + Dimethylbenzimidazole <=> Nicotinate + N1-(5-Phospho-alpha-D-ribosyl)-5,6-dimethylbenzimidazole + H+ (R04148, EC 2.4.2.21). Catalysed by nicotinate-nucleotide--dimethylbenzimidazole phosphoribosyltransferase: cobT (M4V62_30200), cobT (M4V62_34290).
Step 7: N1-(5-Phospho-alpha-D-ribosyl)-5,6-dimethylbenzimidazole => alpha-Ribazole. N1-(5-Phospho-alpha-D-ribosyl)-5,6-dimethylbenzimidazole + H2O <=> alpha-Ribazole + Orthophosphate (R04594, EC 3.1.3.73). Catalysed by ribonuclease H / adenosylcobalamin/alpha-ribazole phosphatase: M4V62_29415.
Step 8: Adenosine-GDP-cobinamide + alpha-Ribazole => Cobamide coenzyme. Cobamide coenzyme + GMP <=> Adenosine-GDP-cobinamide + alpha-Ribazole (R05223, EC 2.7.8.26). Catalysed by adenosylcobinamide-GDP ribazoletransferase: M4V62_30180.

## Reaction sequence 2
Step 1: L-Glutamyl-tRNA(Glu) => (S)-4-Amino-5-oxopentanoate. L-Glutamyl-tRNA(Glu) + NADPH + H+ <=> (S)-4-Amino-5-oxopentanoate + tRNA(Glu) + NADP+ (R04109, EC 1.2.1.70). Catalysed by glutamyl-tRNA reductase: M4V62_19570.
Step 2: (S)-4-Amino-5-oxopentanoate => 5-Aminolevulinate. 5-Aminolevulinate <=> (S)-4-Amino-5-oxopentanoate (R02272, EC 5.4.3.8). Catalysed by glutamate-1-semialdehyde 2,1-aminomutase: M4V62_06570, hemL (M4V62_19425).
Step 3: 5-Aminolevulinate => Porphobilinogen. 2 5-Aminolevulinate <=> Porphobilinogen + 2 H2O (R00036, EC 4.2.1.24). Catalysed by porphobilinogen synthase: hemB (M4V62_19555).
Step 4: Porphobilinogen => Hydroxymethylbilane. 4 Porphobilinogen + H2O <=> Hydroxymethylbilane + 4 Ammonia (R00084, EC 2.5.1.61). Catalysed by hydroxymethylbilane synthase: hemC (M4V62_38325), hemC (M4V62_19565).
Step 5: Hydroxymethylbilane => Uroporphyrinogen III. Hydroxymethylbilane <=> Uroporphyrinogen III + H2O (R03165, EC 4.2.1.75). Catalysed by uroporphyrinogen-III synthase: M4V62_25970; uroporphyrinogen III methyltransferase / synthase: M4V62_19560.
Step 6: Uroporphyrinogen III => Coproporphyrinogen III. Uroporphyrinogen III <=> Coproporphyrinogen III + 4 CO2 (R03197, EC 4.1.1.37). Catalysed by uroporphyrinogen decarboxylase: hemE (M4V62_11390).
Step 7: Coproporphyrinogen III => Coproporphyrin III. Coproporphyrinogen III + 3 Oxygen <=> Coproporphyrin III + 3 Hydrogen peroxide (R04178, EC 1.3.3.15). Catalysed by protoporphyrinogen/coproporphyrinogen III oxidase: hemG (M4V62_11375), hemG (M4V62_16485).
Step 8: Coproporphyrin III => Fe-coproporphyrin III. Fe-coproporphyrin III + 2 H+ <=> Coproporphyrin III + Fe2+ (R11329, EC 4.99.1.9). Catalysed by protoporphyrin/coproporphyrin ferrochelatase: M4V62_12150.
Step 9: Fe-coproporphyrin III => Heme. Fe-coproporphyrin III + 2 Hydrogen peroxide <=> Heme + 2 CO2 + 4 H2O (R11522, EC 1.3.98.5). Catalysed by hydrogen peroxide-dependent heme synthase: M4V62_11370.

## Reaction sequence 3
Step 1: L-Glutamyl-tRNA(Glu) => (S)-4-Amino-5-oxopentanoate. Reaction R04109 (M4V62_19570), as in step 1 of reaction sequence 2.
Step 2: (S)-4-Amino-5-oxopentanoate => 5-Aminolevulinate. Reaction R02272 (M4V62_06570, hemL), as in step 2 of reaction sequence 2.
Step 3: 5-Aminolevulinate => Porphobilinogen. Reaction R00036 (hemB), as in step 3 of reaction sequence 2.
Step 4: Porphobilinogen => Hydroxymethylbilane. Reaction R00084 (hemC), as in step 4 of reaction sequence 2.
Step 5: Hydroxymethylbilane => Uroporphyrinogen III. Reaction R03165 (M4V62_25970, M4V62_19560), as in step 5 of reaction sequence 2.
Step 6: Uroporphyrinogen III => Precorrin 2. 2 S-Adenosyl-L-methionine + Uroporphyrinogen III <=> 2 S-Adenosyl-L-homocysteine + Precorrin 2 (R03194, EC 2.1.1.107). Catalysed by uroporphyrin-III C-methyltransferase / precorrin-2 dehydrogenase / sirohydrochlorin ferrochelatase: cobA (M4V62_34295); uroporphyrinogen III methyltransferase / synthase: M4V62_19560.
Step 7: Precorrin 2 => Sirohydrochlorin. Precorrin 2 + NAD+ <=> Sirohydrochlorin + NADH + H+ (R03947, EC 1.3.1.76). Catalysed by uroporphyrin-III C-methyltransferase / precorrin-2 dehydrogenase / sirohydrochlorin ferrochelatase: cobA.
Step 8: Sirohydrochlorin => Siroheme. Siroheme + 2 H+ <=> Fe2+ + Sirohydrochlorin (R02864, EC 4.99.1.4). Catalysed by uroporphyrin-III C-methyltransferase / precorrin-2 dehydrogenase / sirohydrochlorin ferrochelatase: cobA.

## Reaction sequence 4
Step 1: Uroporphyrinogen III => Precorrin 2. Reaction R03194 (cobA, M4V62_19560), as in step 6 of reaction sequence 3.
Step 2: Precorrin 2 => Precorrin 3A. S-Adenosyl-L-methionine + Precorrin 2 <=> S-Adenosyl-L-homocysteine + Precorrin 3A + H+ (R03948, EC 2.1.1.130). Catalysed by precorrin-2 C20-methyltransferase / precorrin-3B C17-methyltransferase: M4V62_02100.
Step 3: Precorrin 3A => Precorrin 3B. Precorrin 3A + Oxygen + NADH + H+ <=> Precorrin 3B + NAD+ + H2O (R05217, EC 1.14.13.83). Catalysed by precorrin-3B synthase: cobG (M4V62_02090).
Step 4: Precorrin 3B => Precorrin 4. S-Adenosyl-L-methionine + Precorrin 3B <=> S-Adenosyl-L-homocysteine + Precorrin 4 (R05180, EC 2.1.1.131). Catalysed by precorrin-2 C20-methyltransferase / precorrin-3B C17-methyltransferase: M4V62_02100.
Step 5: Precorrin 4 => Precorrin 5. S-Adenosyl-L-methionine + Precorrin 4 <=> S-Adenosyl-L-homocysteine + Precorrin 5 (R05181, EC 2.1.1.133). Catalysed by precorrin-4/cobalt-precorrin-4 C11-methyltransferase: cobM (M4V62_02115).
Step 6: Precorrin 5 => Precorrin 6X. Precorrin 6X + Acetate + S-Adenosyl-L-homocysteine <=> Precorrin 5 + S-Adenosyl-L-methionine + H2O (R05219, EC 2.1.1.152). Catalysed by precorrin-6A synthase: cobF (M4V62_06795).
Step 7: Precorrin 6X => Precorrin 6Y. Precorrin 6Y + NADP+ <=> Precorrin 6X + NADPH + H+ (R05150, EC 1.3.1.54). Catalysed by precorrin-6A/cobalt-precorrin-6A reductase: M4V62_02105.
Step 8: Precorrin 6Y => Precorrin 8X. 2 S-Adenosyl-L-methionine + Precorrin 6Y <=> 2 S-Adenosyl-L-homocysteine + Precorrin 8X + CO2 (R05149, EC 2.1.1.132). Catalysed by precorrin-6B C5,15-methyltransferase / cobalt-precorrin-6B C5,C15-methyltransferase: cbiE (M4V62_02120), cbiE (M4V62_34285).
Step 9: Precorrin 8X <=> Hydrogenobyrinate (R05177, EC 5.4.99.61). Catalysed by precorrin-8X/cobalt-precorrin-8 methylmutase: M4V62_02095.
Step 10: Hydrogenobyrinate => Hydrogenobyrinate a,c diamide. Hydrogenobyrinate + 2 L-Glutamine + 2 ATP + 2 H2O <=> Hydrogenobyrinate a,c diamide + 2 Orthophosphate + 2 L-Glutamate + 2 ADP (R05224, EC 6.3.5.9). Catalysed by cobyrinic acid a,c-diamide synthase: M4V62_32170.
Step 11: Hydrogenobyrinate a,c diamide => Cob(II)yrinate a,c diamide. Hydrogenobyrinate a,c diamide + Cobalt ion + ATP + H2O <=> Cob(II)yrinate a,c diamide + Orthophosphate + ADP + H+ (R05227, EC 6.6.1.2). Catalysed by cobaltochelatase CobN: cobN (M4V62_02085).

## Reaction sequence 5 (genes listed for only part of it)
Step 1: Uroporphyrinogen III => Precorrin 2. Reaction R03194 (cobA, M4V62_19560), as in step 6 of reaction sequence 3.
Step 2: Precorrin 2 => Sirohydrochlorin. Reaction R03947 (cobA), as in step 7 of reaction sequence 3.
Step 3: Sirohydrochlorin => Cobalt-sirohydrochlorin. Sirohydrochlorin + Cobalt ion <=> Cobalt-sirohydrochlorin + 2 H+ (R05807, EC 4.99.1.3). Catalysed by sirohydrochlorin cobaltochelatase: M4V62_32155.
Step 4: Cobalt-sirohydrochlorin => Cobalt-factor III. Cobalt-sirohydrochlorin + S-Adenosyl-L-methionine <=> Cobalt-factor III + S-Adenosyl-L-homocysteine (R05808, EC 2.1.1.151). Catalysed by precorrin-2 C20-methyltransferase / precorrin-3B C17-methyltransferase: M4V62_02100.
Step 5: Cobalt-factor III => Cobalt-precorrin 4. Reaction R11580. No gene is listed for this step.
Step 6: Cobalt-precorrin 4 => Cobalt-precorrin 5A. Cobalt-precorrin 4 + S-Adenosyl-L-methionine <=> Cobalt-precorrin 5A + S-Adenosyl-L-homocysteine (R05810, EC 2.1.1.271). Catalysed by precorrin-4/cobalt-precorrin-4 C11-methyltransferase: cobM.
Step 7: Cobalt-precorrin 5A => Cobalt-precorrin 5B. Reaction R07772. No gene is listed for this step.
Step 8: Cobalt-precorrin 5B => Cobalt-precorrin 6. Cobalt-precorrin 5B + S-Adenosyl-L-methionine <=> Cobalt-precorrin 6 + S-Adenosyl-L-homocysteine (R07773, EC 2.1.1.195). Catalysed by cobalt-precorrin-5B (C1)-methyltransferase: M4V62_02110.
Step 9: Cobalt-precorrin 6 => Cobalt-dihydro-precorrin 6. Cobalt-precorrin 6 + NADH + H+ <=> Cobalt-dihydro-precorrin 6 + NAD+ (R05812, EC 1.3.1.106). Catalysed by precorrin-6A/cobalt-precorrin-6A reductase: M4V62_02105.
Step 10: Cobalt-dihydro-precorrin 6 => Cobalt-precorrin 7. Cobalt-dihydro-precorrin 6 + S-Adenosyl-L-methionine <=> Cobalt-precorrin 7 + S-Adenosyl-L-homocysteine + CO2 (R07774, EC 2.1.1.196). Catalysed by precorrin-6B C5,15-methyltransferase / cobalt-precorrin-6B C5,C15-methyltransferase: cbiE.
Step 11: Cobalt-precorrin 7 => Cobalt-precorrin 8. Cobalt-precorrin 7 + S-Adenosyl-L-methionine <=> Cobalt-precorrin 8 + S-Adenosyl-L-homocysteine (R07775, EC 2.1.1.289). Catalysed by precorrin-6B C5,15-methyltransferase / cobalt-precorrin-6B C5,C15-methyltransferase: cbiE.
Step 12: Cobalt-precorrin 8 <=> Cobyrinate (R05814, EC 5.4.99.60). Catalysed by precorrin-8X/cobalt-precorrin-8 methylmutase: M4V62_02095.
Step 13: Cobyrinate => Cob(II)yrinate a,c diamide. Cobyrinate + 2 L-Glutamine + 2 ATP + 2 H2O <=> Cob(II)yrinate a,c diamide + 2 L-Glutamate + 2 ADP + 2 Orthophosphate (R05815, EC 6.3.5.11). Catalysed by cobyrinic acid a,c-diamide synthase: M4V62_32170.

## Reaction sequence 6 (genes listed for only part of it)
Step 1: L-Glutamate => L-Glutamyl-tRNA(Glu). tRNA(Glu) + L-Glutamate + ATP <=> L-Glutamyl-tRNA(Glu) + Diphosphate + AMP (R05578, EC 6.1.1.17). Catalysed by glutamyl-tRNA synthetase: gltX (M4V62_13670).
Step 2: L-Glutamyl-tRNA(Glu) => (S)-4-Amino-5-oxopentanoate. Reaction R04109 (M4V62_19570), as in step 1 of reaction sequence 2.
Step 3: (S)-4-Amino-5-oxopentanoate => 5-Aminolevulinate. Reaction R02272 (M4V62_06570, hemL), as in step 2 of reaction sequence 2.
Step 4: 5-Aminolevulinate => Porphobilinogen. Reaction R00036 (hemB), as in step 3 of reaction sequence 2.
Step 5: Porphobilinogen => Hydroxymethylbilane. Reaction R00084 (hemC), as in step 4 of reaction sequence 2.
Step 6: Hydroxymethylbilane => Uroporphyrinogen III. Reaction R03165 (M4V62_25970, M4V62_19560), as in step 5 of reaction sequence 2.
Step 7: Uroporphyrinogen III => Coproporphyrinogen III. Reaction R03197 (hemE), as in step 6 of reaction sequence 2.
Step 8: Coproporphyrinogen III => Protoporphyrinogen IX. Reaction R03220 or R06895. No gene is listed for this step.
Step 9: Protoporphyrinogen IX => Protoporphyrin. Protoporphyrinogen IX + 3 Oxygen <=> Protoporphyrin + 3 Hydrogen peroxide (R03222, EC 1.3.3.4). Catalysed by protoporphyrinogen/coproporphyrinogen III oxidase: hemG.
Step 10: Protoporphyrin => Heme. Protoporphyrin + Fe2+ <=> Heme + 2 H+ (R00310, EC 4.98.1.1). Catalysed by protoporphyrin/coproporphyrin ferrochelatase: M4V62_12150.

## Further reactions
  Fe-coproporphyrin III => Heme. Fe-coproporphyrin III + 2 S-Adenosyl-L-methionine <=> Heme + 2 CO2 + 2 5'-Deoxyadenosine + 2 L-Methionine (R12002, EC 1.3.98.6). Catalysed by AdoMet-dependent heme synthase: M4V62_16480.
  Cob(I)yrinate a,c diamide => Adenosyl cobyrinate a,c diamide. Cob(I)yrinate a,c diamide + ATP <=> Adenosyl cobyrinate a,c diamide + Triphosphate (R05220, EC 2.5.1.17). Catalysed by cob(I)alamin adenosyltransferase: M4V62_14815; cob(I)alamin adenosyltransferase: cobO.
  Uroporphyrinogen I => Coproporphyrinogen I. Uroporphyrinogen I <=> Coproporphyrinogen I + 4 CO2 (R04972, EC 4.1.1.37). Catalysed by uroporphyrinogen decarboxylase: hemE.
  Protoporphyrin => Magnesium protoporphyrin. ATP + Protoporphyrin + Magnesium cation + H2O <=> ADP + Orthophosphate + Magnesium protoporphyrin + 2 H+ (R03877, EC 6.6.1.1). Catalysed by magnesium chelatase subunit D: M4V62_32180.
  Fe2+ => Fe3+. Oxygen + 4 Fe2+ + 4 H+ <=> 4 Fe3+ + 2 H2O (R00078, EC 1.16.3.1). Catalysed by bacterioferritin: bfr (M4V62_30520).
  Biliverdin => Bilirubin. Bilirubin + Oxidised coenzyme F420-(gamma-Glu)n <=> Biliverdin + Reduced coenzyme F420-(gamma-Glu)n (R12481, EC 1.3.98.-). Catalysed by F420H(2)-dependent biliverdin reductase: M4V62_41625, M4V62_20825.
  Heme => Heme O. Heme + H2O + trans,trans-Farnesyl diphosphate <=> Heme O + Diphosphate (R07411, EC 2.5.1.141). Catalysed by heme o synthase: M4V62_31735.
  Heme O => Heme A. Heme O + H2O + 2 Acceptor <=> Heme A + 2 Reduced acceptor (R07412, EC 1.17.99.9). Catalysed by heme a synthase: M4V62_31750.
  Heme => Biliverdin + Fe2+. Heme + 6 Reduced ferredoxin + 3 Oxygen + 6 H+ <=> Biliverdin + Fe2+ + CO + 6 Oxidized ferredoxin + 3 H2O (R11579, EC 1.14.15.20). Catalysed by heme oxygenase (biliverdin-producing, ferredoxin): M4V62_29655.
  Cob(I)alamin => Cobamide coenzyme. ATP + Cob(I)alamin <=> Triphosphate + Cobamide coenzyme (R01492, EC 2.5.1.17). Catalysed by cob(I)alamin adenosyltransferase: M4V62_14815; cob(I)alamin adenosyltransferase: cobO.
  Cobinamide => Adenosyl cobinamide. ATP + Cobinamide <=> Triphosphate + Adenosyl cobinamide (R07268, EC 2.5.1.17). Catalysed by cob(I)alamin adenosyltransferase: M4V62_14815; cob(I)alamin adenosyltransferase: cobO.

## Compounds on the reference map, across all species
L-Glutamate; Heme; Glycine; L-Threonine; Cobamide coenzyme; 5-Aminolevulinate; Bilirubin; Biliverdin; Cytochrome c; Cob(II)alamin; Siroheme; Cob(I)alamin; Porphobilinogen; Aquacob(III)alamin; Hydroxymethylbilane; Uroporphyrinogen III; Protoporphyrinogen IX; Hemoglobin; Chlorophyllide; Protoporphyrin; Precorrin 2; Uroporphyrin III; 4,5-Dioxopentanoate; Cyanocobalamin; Protochlorophyllide; L-Glutamyl-tRNA(Glu); Transferrin[Fe(II)]2; Dimethylbenzimidazole; Transferrin[Fe(III)]2; (R)-1-Aminopropan-2-ol; Coproporphyrinogen III; Aminoimidazole ribotide; Magnesium protoporphyrin; (S)-4-Amino-5-oxopentanoate; D-1-Aminopropan-2-ol O-phosphate; Magnesium protoporphyrin monomethyl ester; N1-(5-Phospho-alpha-D-ribosyl)-5,6-dimethylbenzimidazole; Chlorophyll a; Chlorophyll b; Uroporphyrinogen I; Uroporphyrin I; Coproporphyrinogen I; Coproporphyrin I; Coproporphyrin III; Precorrin 3A; Cobyrinate; Cobinamide; alpha-Ribazole; Coenzyme F430; Sirohydrochlorin; Apoferritin; Apotransferrin; Oxyhemoglobin; Myoglobin; Cytochrome a; Catalase; Peroxidase; (3Z)-Phycocyanobilin; Bilirubin beta-diglucuronide; L-Urobilinogen; I-Urobilinogen; D-Urobilinogen; L-Urobilin; Urobilin; D-Urobilin; Pheophytin a; Bacteriopheophytin; (3Z)-Phycoerythrobilin; (3Z)-Phytochromobilin; Precorrin 6Y; Precorrin 6X; Hydrogenobyrinate; Precorrin 3B; Precorrin 4; Precorrin 8X; Precorrin 5; Hydrogenobyrinate a,c diamide; Cob(II)yrinate a,c diamide; Cob(I)yrinate a,c diamide; Adenosyl cobyrinate a,c diamide; Adenosyl cobyrinate hexaamide; Adenosyl cobinamide; Adenosyl cobinamide phosphate; Adenosine-GDP-cobinamide; Bacteriochlorophyll a; Bacteriochlorophyll b; Cobalt-sirohydrochlorin; Cobalt-precorrin 4; Cobalt-precorrin 6; Cobalt-dihydro-precorrin 6; Cobalt-precorrin 8; 15,16-Dihydrobiliverdin; 13(1)-Hydroxy-magnesium-protoporphyrin IX 13-monomethyl ester; 13(1)-Oxo-magnesium-protoporphyrin IX 13-monomethyl ester; Divinylprotochlorophyllide; Divinyl chlorophyllide a; Divinylchlorophyll a; Zn-Bacteriochlorophyll a; L-Threonine O-3-phosphate; Fe2+; Fe3+; Heme A; Heme O; Cobalt-precorrin 5A; Cobalt-precorrin 5B; Cobalt-precorrin 7; 7(1)-Hydroxychlorophyllide a; Chlorophyllide b; Cobalt-factor III; Pheophorbide a; Red chlorophyll catabolite; Pyropheophorbide a; Primary fluorescent chlorophyll catabolite; 7(1)-Hydroxychlorophyll a; 3-Vinylbacteriochlorophyllide a; 3-Hydroxyethylbacteriochlorophyllide a; 3-Hydroxyethylchlorophyllide a; Bacteriochlorophyllide a; Bacteriochlorophyllide b; 8-Ethyl-12-methyl-3-vinylbacteriochlorophyllide d; Bacteriochlorophyllide d; Bacteriochlorophyllide c; Bacteriochlorophyll d; Bacteriochlorophyll c; Ferritin; 5-Oxo-delta-bilirubin; Geranylgeranyl bacteriochlorophyllide a; Fe-coproporphyrin III; 8,12-Diethyl-3-vinylbacteriochlorophyllide d; 12-Ethyl-8-propyl-3-vinylbacteriochlorophyllide d; 12-Ethyl-8-isobutyl-3-vinylbacteriochlorophyllide d; 8-Ethyl-12-methylbacteriochlorophyllide d; 8,12-Diethylbacteriochlorophyllide d; 12-Ethyl-8-propylbacteriochlorophyllide d; 12-Ethyl-8-isobutylbacteriochlorophyllide d; Geranylgeranyl bacteriochlorophyllide b; Nickel-sirohydrochlorin; Nickel-sirohydrochlorin a,c-diamide; 15,17(3)-Seco-F430-17(3)-acid; Bacteriochlorophyllide e; Biliverdin-IX-delta; Biliverdin-IX-beta; 5-Hydroxybenzimidazole; 12,18-Didecarboxysiroheme; Dihydro-heme d1; Heme d1; 5-Methoxybenzimidazole; 5-Methoxy-6-methylbenzimidazole

Name of this pathway: Porphyrin metabolism - Streptomyces durmitorensis
KEGG pathway sdur00860
Class: Metabolism > Metabolism of cofactors and vitamins

Porphyrins are a group of chemical compounds with the backbone ring structure consisting of four linked pyrrole units. Metal complexes of porphyrins, as well as those of corrinoids with the one-carbon shorter ring structure, play important biological roles. They include iron-containing heme, magnesium-containing chlorophyll, nickel-containing coenzyme F430 and cobalt-containing cobamide (such as vitamin B12 coenzyme) as shown in this map.

## Modules complete in this genome
  Cobalamin biosynthesis, cobyrinate a,c-diamide => cobalamin (M00122)
  Siroheme biosynthesis, glutamyl-tRNA => siroheme (M00846)
  Heme biosynthesis, bacteria, glutamyl-tRNA => coproporphyrin III => heme (M00926)

## Related pathways
  Purine metabolism; Alanine, aspartate and glutamate metabolism; Glycine, serine and threonine metabolism; Riboflavin metabolism
